Fatty acid beta-oxidation in Mesobacillus selenatarsenatis SF-1

Class: Lipid metabolism. Proteins placed by automatic annotation (unreviewed entries).

Member: 3-hydroxyacyl-CoA dehydrogenase (EC 1.1.1.35). Genes: SAMD00020551_2488 (A0A0A8X517)
  a (3S)-3-hydroxyacyl-CoA + NAD(+) = a 3-oxoacyl-CoA + NADH + H(+) [RHEA:22432]
